Acetyl-CoA biosynthesis in Catenibacillus scindens

Class: Metabolic intermediate biosynthesis. Proteins placed by automatic annotation (unreviewed entries).

Sub-pathway: acetyl-CoA from acetate
Step 1 of 2: acetate kinase (EC 2.7.2.1). Genes: ackA (HNP82_000467, A0A7W8H8B7), ackA (HNP82_002106, A0A7W8M5V9)
  acetate + ATP = acetyl phosphate + ADP [RHEA:11352]
